IMP biosynthesis via de novo pathway in Peribacillus muralis

Class: Purine metabolism. Proteins placed by automatic annotation (unreviewed entries).

Sub-pathway: IMP from 5-formamido-1-(5-phospho-D-ribosyl)imidazole-4-carboxamide
Step 1 of 1: IMP cyclohydrolase (EC 3.5.4.10); phosphoribosylaminoimidazolecarboxamide formyltransferase (EC 2.1.2.3). Genes: purH (ABE28_001935, A0A1B3XIP2)
  IMP + H2O = 5-formamido-1-(5-phospho-D-ribosyl)imidazole-4-carboxamide [RHEA:18445]
  (6R)-10-formyltetrahydrofolate + 5-amino-1-(5-phospho-beta-D-ribosyl)imidazole-4-carboxamide = 5-formamido-1-(5-phospho-D-ribosyl)imidazole-4-carboxamide + (6S)-5,6,7,8-tetrahydrofolate [RHEA:22192]

Sub-pathway: N(1)-(5-phospho-D-ribosyl)glycinamide from 5-phospho-alpha-D-ribose 1-diphosphate
Step 1 of 2: amidophosphoribosyltransferase (EC 2.4.2.14). Genes: purF (ABE28_001920, A0A1B3XIR4)
  5-phospho-beta-D-ribosylamine + L-glutamate + diphosphate = 5-phospho-alpha-D-ribose 1-diphosphate + L-glutamine + H2O [RHEA:14905]
Step 2 of 2: phosphoribosylamine--glycine ligase (EC 6.3.4.13). Genes: purD (ABE28_001940, A0A1B3XIR3)
  5-phospho-beta-D-ribosylamine + glycine + ATP = N(1)-(5-phospho-beta-D-ribosyl)glycinamide + ADP + phosphate + H(+) [RHEA:17453]

Sub-pathway: N(2)-formyl-N(1)-(5-phospho-D-ribosyl)glycinamide from N(1)-(5-phospho-D-ribosyl)glycinamide (10-formyl THF route)
Step 1 of 1: phosphoribosylglycinamide formyltransferase 1 (EC 2.1.2.2). Genes: purN (ABE28_001930, A0A1B3XIQ0)
  N(1)-(5-phospho-beta-D-ribosyl)glycinamide + (6R)-10-formyltetrahydrofolate = N(2)-formyl-N(1)-(5-phospho-beta-D-ribosyl)glycinamide + (6S)-5,6,7,8-tetrahydrofolate + H(+) [RHEA:15053]

Sub-pathway: N(2)-formyl-N(1)-(5-phospho-D-ribosyl)glycinamide from N(1)-(5-phospho-D-ribosyl)glycinamide (formate route)
Step 1 of 1: phosphoribosylglycinamide formyltransferase 2 (EC 6.3.1.21). Genes: purT (ABE28_021170, A0A1B3XUH1)
  N(1)-(5-phospho-beta-D-ribosyl)glycinamide + formate + ATP = N(2)-formyl-N(1)-(5-phospho-beta-D-ribosyl)glycinamide + ADP + phosphate + H(+) [RHEA:24829]

Sub-pathway: 5-amino-1-(5-phospho-D-ribosyl)imidazole from N(2)-formyl-N(1)-(5-phospho-D-ribosyl)glycinamide
Step 1 of 2: phosphoribosylformylglycinamidine synthase (EC 6.3.5.3). Genes: purS (ABE28_001905, A0A1B3XIS0), purL (ABE28_001915, A0A1B3XIT5)
  N(2)-formyl-N(1)-(5-phospho-beta-D-ribosyl)glycinamide + L-glutamine + ATP + H2O = 2-formamido-N(1)-(5-O-phospho-beta-D-ribosyl)acetamidine + L-glutamate + ADP + phosphate + H(+) [RHEA:17129]
Step 1 of 2: phosphoribosylformylglycinamidine synthase (EC 6.3.5.3); glutaminase (EC 3.5.1.2). Genes: purQ (ABE28_001910, A0A1B3XIN5)
  N(2)-formyl-N(1)-(5-phospho-beta-D-ribosyl)glycinamide + L-glutamine + ATP + H2O = 2-formamido-N(1)-(5-O-phospho-beta-D-ribosyl)acetamidine + L-glutamate + ADP + phosphate + H(+) [RHEA:17129]
  L-glutamine + H2O = L-glutamate + NH4(+) [RHEA:15889]
Step 2 of 2: phosphoribosylformylglycinamidine cyclo-ligase (EC 6.3.3.1). Genes: purM (ABE28_001925, A0A1B3XIP0)
  2-formamido-N(1)-(5-O-phospho-beta-D-ribosyl)acetamidine + ATP = 5-amino-1-(5-phospho-beta-D-ribosyl)imidazole + ADP + phosphate + H(+) [RHEA:23032]

Sub-pathway: 5-amino-1-(5-phospho-D-ribosyl)imidazole-4-carboxylate from 5-amino-1-(5-phospho-D-ribosyl)imidazole (N5-CAIR route)
Step 1 of 2: 5-(carboxyamino)imidazole ribonucleotide synthase (EC 6.3.4.18). Genes: purK (ABE28_001890, A0A1B3XIQ5)
  5-amino-1-(5-phospho-beta-D-ribosyl)imidazole + hydrogencarbonate + ATP = 5-carboxyamino-1-(5-phospho-D-ribosyl)imidazole + ADP + phosphate + 2 H(+) [RHEA:19317]
Step 2 of 2: 5-(carboxyamino)imidazole ribonucleotide mutase (EC 5.4.99.18). Genes: purE (ABE28_001885, A0A1B3XIN3)
  5-carboxyamino-1-(5-phospho-D-ribosyl)imidazole + H(+) = 5-amino-1-(5-phospho-D-ribosyl)imidazole-4-carboxylate [RHEA:13193]

Sub-pathway: 5-amino-1-(5-phospho-D-ribosyl)imidazole-4-carboxamide from 5-amino-1-(5-phospho-D-ribosyl)imidazole-4-carboxylate
Step 1 of 2: phosphoribosylaminoimidazolesuccinocarboxamide synthase (EC 6.3.2.6). Genes: purC (ABE28_001900, A0A1B3XIP1)
  5-amino-1-(5-phospho-D-ribosyl)imidazole-4-carboxylate + L-aspartate + ATP = (2S)-2-[5-amino-1-(5-phospho-beta-D-ribosyl)imidazole-4-carboxamido]succinate + ADP + phosphate + 2 H(+) [RHEA:22628]
Step 2 of 2: adenylosuccinate lyase (EC 4.3.2.2). Genes: ABE28_001895 (A0A1B3XIR8)
  (2S)-2-[5-amino-1-(5-phospho-beta-D-ribosyl)imidazole-4-carboxamido]succinate = 5-amino-1-(5-phospho-beta-D-ribosyl)imidazole-4-carboxamide + fumarate [RHEA:23920]
  N(6)-(1,2-dicarboxyethyl)-AMP = fumarate + AMP [RHEA:16853]

Sub-pathway: formate from 10-formyl-5,6,7,8-tetrahydrofolate
Step 1 of 1: formyltetrahydrofolate deformylase (EC 3.5.1.10). Genes: purU (ABE28_023380, A0A1B3XVS3)
  (6R)-10-formyltetrahydrofolate + H2O = (6S)-5,6,7,8-tetrahydrofolate + formate + H(+) [RHEA:19833]
